alpha-Linolenic acid metabolism in Scandinavium goeteborgense
Subsystem of 1851514.13 (emmamglass/ProbioticsAndWomensHealth), a genome-scale metabolic model of Scandinavium goeteborgense. It holds 3 reactions and 3 genes.
The model file names no subsystems; reactions are grouped by the subsystem or pathway that their identifiers have in BiGG, VMH, KEGG or MetaCyc, so a group may be only a fragment of its pathway.
Gene identifiers with a prefix, such as sgoe:A8O29_006800, appear to be sequence matches in KEGG and can belong to other species.

reaction | equation | compartment | EC | gene rule | PMID
rxn07689_c: rxn07689 | (+)-7-Isojasmonic acid CoA + Acetyl-CoA <-> 3-Oxo-OPC4-CoA + CoA | cytosol | 2.3.1.16 | sgoe:A8O29_006800 or sgoe:A8O29_010830 or sgoe:A8O29_021495 | -
rxn07681_c: rxn07681 | OPC6-CoA + Acetyl-CoA <-> 3-Oxo-OPC8-CoA + CoA | cytosol | 2.3.1.16 | sgoe:A8O29_006800 or sgoe:A8O29_010830 or sgoe:A8O29_021495 | -
rxn07685_c: rxn07685 | OPC4-CoA + Acetyl-CoA <-> 3-Oxo-OPC6-CoA + CoA | cytosol | 2.3.1.16 | sgoe:A8O29_006800 or sgoe:A8O29_010830 or sgoe:A8O29_021495 | -